# RNA processing > RNA 3'-end processing > snRNA maturation > DSP snRNA processing complex > nuclease component CPSF73-I

Organism: Dioscorea dumetorum
Source: MapMan bin assignment (PLAZA 5.0)

Genes assigned to this bin (2):
- DDU361G0022
- DDU613G0280

Identifier: 16.3.2.1.5
Parent bin: RNA processing > RNA 3'-end processing > snRNA maturation > DSP snRNA processing complex
